Folate metabolism in Enterococcus faecalis ERR1204025
Subsystem of AGORA2 Enterococcus faecalis ERR1204025, a genome-scale metabolic model of Enterococcus faecalis ERR1204025, version 2.01. It holds 21 reactions and 10 genes.

- chorismate + L-glutamine -> 4-amino-4-deoxychorismate + L-glutamate in the cytosol. 4-amino-4-deoxychorismate synthase (EC 2.6.1.85), no gene assigned. MetaNetX MNXR30623.
- 4-amino-4-deoxychorismate -> 4-Aminobenzoate + H+ + Pyruvate in the cytosol. 4-aminobenzoate synthase (EC 4.1.3.38), no gene assigned. MetaNetX MNXR467.
- 2-Amino-4-hydroxy-6-hydroxymethyl-7,8-dihydropteridine + 4-Aminobenzoate -> Dihydropteroate + H2O in the cytosol. dihydropteroate synthase (EC 2.5.1.15), encoded by ERR1204025.contigs.RAST.CDS.1662. MetaNetX MNXR1587.
- ATP + Dihydropteroate + L-glutamate -> ADP + 7,8-Dihydrofolate + H+ + phosphate in the cytosol. dihydrofolate synthase (EC 6.3.2.12), encoded by ERR1204025.contigs.RAST.CDS.814 and ERR1204025.contigs.RAST.CDS.814. MetaNetX MNXR32670.
- 7,8-Dihydrofolate + NADP+ <-> Folate + NADPH in the cytosol. dihydrofolate reductase (EC 1.5.1.3), encoded by ERR1204025.contigs.RAST.CDS.2992. MetaNetX MNXR2269.
- 7,8-Dihydrofolate + H+ + NADPH <-> NADP+ + 5,6,7,8-Tetrahydrofolate in the cytosol. Dihydrofolate Reductase (EC 1.5.1.3), encoded by ERR1204025.contigs.RAST.CDS.2992. Rhea 15012; KEGG R00939; MetaNetX MNXR97401.
- ATP + L-glutamate + 5,6,7,8-Tetrahydrofolate -> ADP + H+ + phosphate + Tetrahydrofolyl-[Glu](2) in the cytosol. TetrahydrofolateL-glutamate gamma-ligase (ADP-forming) (EC 6.3.2.17), encoded by ERR1204025.contigs.RAST.CDS.814 and ERR1204025.contigs.RAST.CDS.814. MetaNetX MNXR82872.
- ATP + Formate + 5,6,7,8-Tetrahydrofolate -> 10-Formyltetrahydrofolate + ADP + phosphate in the cytosol. Formate-Tetrahydrofolate Ligase (EC 6.3.2.17), encoded by ERR1204025.contigs.RAST.CDS.2854. MetaNetX MNXR2319.
- 10-Formyltetrahydrofolate + ATP + 4 L-glutamate -> 10-formyltetrahydrofolate-[Glu](5) + ADP + 3 H2O + H+ + phosphate in the cytosol. Folylpolyglutamate Synthetase (10Fthf) (EC 6.3.2.17), encoded by ERR1204025.contigs.RAST.CDS.814 and ERR1204025.contigs.RAST.CDS.814. MetaNetX MNXR81305.
- H2O + 5,10-Methenyltetrahydrofolate <-> 10-Formyltetrahydrofolate + H+ in the cytosol. Methenyltetrahydrofolate Cyclohydrolase (EC 3.5.4.9), encoded by ERR1204025.contigs.RAST.CDS.2854 or (ERR1204025.contigs.RAST.CDS.855 and ERR1204025.contigs.RAST.CDS.855). Rhea 23703; KEGG R01655; MetaNetX MNXR101748.
- 2-Amino-4-hydroxy-6-hydroxymethyl-7,8-dihydropteridine diphosphate + 4-Aminobenzoate -> Dihydropteroate + Diphosphate in the cytosol. dihydropteroate synthase (EC 2.5.1.15), encoded by ERR1204025.contigs.RAST.CDS.1662. MetaNetX MNXR69004.
- 7,8-dihydroneopterin 3-triphosphate(4-) + 3 H2O -> Dihydroneopterin + 2 H+ + 3 phosphate in the cytosol. alkaline phosphatase (Dihydroneopterin) (EC 3.1.3.1), encoded by ERR1204025.contigs.RAST.CDS.305. MetaNetX MNXR603.
- Dihydroneopterin -> 2-Amino-4-hydroxy-6-hydroxymethyl-7,8-dihydropteridine + glycolaldehyde in the cytosol. dihydroneopterin aldolase (EC 4.1.2.25), encoded by ERR1204025.contigs.RAST.CDS.1658. MetaNetX MNXR1567.
- 2-Amino-4-hydroxy-6-hydroxymethyl-7,8-dihydropteridine + ATP -> 2-Amino-4-hydroxy-6-hydroxymethyl-7,8-dihydropteridine diphosphate + AMP + H+ in the cytosol. 2-amino-4-hydroxy-6-hydroxymethyldihydropteridine diphosphokinase (EC 2.7.6.3), encoded by ERR1204025.contigs.RAST.CDS.1659. MetaNetX MNXR55638.
- 5-formyltetrahydrofolate(2-) + ATP -> ADP + 5,10-Methenyltetrahydrofolate + phosphate in the cytosol. 5-Formethyltetrahydrofolate Cyclo-Ligase (EC 6.3.3.2), encoded by ERR1204025.contigs.RAST.CDS.512. Rhea 10491; KEGG R02301; MetaNetX MNXR99668.
- 5,10-Methylenetetrahydrofolate + NADP+ <-> 5,10-Methenyltetrahydrofolate + NADPH in the cytosol. Methylenetetrahydrofolate Dehydrogenase (NADP) (EC 1.5.1.5), encoded by ERR1204025.contigs.RAST.CDS.855 and ERR1204025.contigs.RAST.CDS.855. Rhea 22815; KEGG R01220; MetaNetX MNXR101749.
- 5-Methyltetrahydrofolate + NADP+ <-> 2 H+ + 5,10-Methylenetetrahydrofolate + NADPH in the cytosol. methylenetetrahydrofolate reductase NADPH2 (EC 1.5.1.20), no gene assigned. MetaNetX MNXR3645.
- GTP + H2O -> Formamidopyrimidine nucleoside triphosphate in the cytosol. GTP 7, 8-8, 9-Dihydrolase (EC 3.5.4.16), encoded by ERR1204025.contigs.RAST.CDS.1660. MetaNetX MNXR2834.
- Formamidopyrimidine nucleoside triphosphate + H2O -> 2,5-Diaminopyrimidine nucleoside triphosphate + Formate + H+ in the cytosol. Formamidopyrimidine Nucleoside Triphosphate 7, 8-8, 9-Dihydrolase (EC 3.5.4.16), encoded by ERR1204025.contigs.RAST.CDS.1660. MetaNetX MNXR85297.
- 2,5-Diaminopyrimidine nucleoside triphosphate -> 2,5-Diamino-6-(5-triphosphoryl-3,4-trihydroxy-2-oxopentyl)- amino-4-oxopyrimidine in the cytosol. GTP 7, 8-8, 9-Dihydrolase (EC 3.5.4.16), encoded by ERR1204025.contigs.RAST.CDS.1660. MetaNetX MNXR74388.
- 7,8-dihydroneopterin 3-triphosphate(4-) + H2O -> 2,5-Diamino-6-(5-triphosphoryl-3,4-trihydroxy-2-oxopentyl)- amino-4-oxopyrimidine in the cytosol. 2-Amino-4-Hydroxy-6- (Erythro-1, 2, 3-Trihydroxypropyl) Dihydropteridine Triphosphate 7, 8-8, 9-Dihydrolase (EC 3.5.4.16), encoded by ERR1204025.contigs.RAST.CDS.1660. MetaNetX MNXR74304.

Genes: ERR1204025.contigs.RAST.CDS.305, ERR1204025.contigs.RAST.CDS.2992, ERR1204025.contigs.RAST.CDS.814, ERR1204025.contigs.RAST.CDS.1658, ERR1204025.contigs.RAST.CDS.1662, ERR1204025.contigs.RAST.CDS.512, ERR1204025.contigs.RAST.CDS.2854, ERR1204025.contigs.RAST.CDS.1659, ERR1204025.contigs.RAST.CDS.855, ERR1204025.contigs.RAST.CDS.1660